Organism: Apilactobacillus bombintestini. Proteins placed by automatic annotation (unreviewed entries).

Member: phosphatidylglycerol--prolipoprotein diacylglyceryl transferase (EC 2.5.1.145). Genes: lgt (D7I45_04980, A0A387AW42)
  L-cysteinyl-[prolipoprotein] + a 1,2-diacyl-sn-glycero-3-phospho-(1'-sn-glycerol) = an S-1,2-diacyl-sn-glyceryl-L-cysteinyl-[prolipoprotein] + sn-glycerol 1-phosphate + H(+) [RHEA:56712]

Pathway: lipoprotein biosynthesis (diacylglyceryl transfer) (protein modification) in Apilactobacillus bombintestini.
